IMP biosynthesis via de novo pathway in Neoasaia chiangmaiensis

Class: Purine metabolism. Proteins placed by automatic annotation (unreviewed entries).

Sub-pathway: IMP from 5-formamido-1-(5-phospho-D-ribosyl)imidazole-4-carboxamide
Step 1 of 1: IMP cyclohydrolase (EC 3.5.4.10); phosphoribosylaminoimidazolecarboxamide formyltransferase (EC 2.1.2.3). Genes: purH (A0U93_13145, A0A1U9KSF1)
  IMP + H2O = 5-formamido-1-(5-phospho-D-ribosyl)imidazole-4-carboxamide [RHEA:18445]
  (6R)-10-formyltetrahydrofolate + 5-amino-1-(5-phospho-beta-D-ribosyl)imidazole-4-carboxamide = 5-formamido-1-(5-phospho-D-ribosyl)imidazole-4-carboxamide + (6S)-5,6,7,8-tetrahydrofolate [RHEA:22192]

Sub-pathway: N(1)-(5-phospho-D-ribosyl)glycinamide from 5-phospho-alpha-D-ribose 1-diphosphate
Step 1 of 2: amidophosphoribosyltransferase (EC 2.4.2.14). Genes: purF (A0U93_14480, A0A1U9KT04)
  5-phospho-beta-D-ribosylamine + L-glutamate + diphosphate = 5-phospho-alpha-D-ribose 1-diphosphate + L-glutamine + H2O [RHEA:14905]
Step 2 of 2: phosphoribosylamine--glycine ligase (EC 6.3.4.13). Genes: purD (A0U93_13640, A0A1U9KSD8)
  5-phospho-beta-D-ribosylamine + glycine + ATP = N(1)-(5-phospho-beta-D-ribosyl)glycinamide + ADP + phosphate + H(+) [RHEA:17453]

Sub-pathway: N(2)-formyl-N(1)-(5-phospho-D-ribosyl)glycinamide from N(1)-(5-phospho-D-ribosyl)glycinamide (10-formyl THF route)
Step 1 of 1: phosphoribosylglycinamide formyltransferase 1 (EC 2.1.2.2). Genes: purN (A0U93_03250, A0A1U9KMU3)
  N(1)-(5-phospho-beta-D-ribosyl)glycinamide + (6R)-10-formyltetrahydrofolate = N(2)-formyl-N(1)-(5-phospho-beta-D-ribosyl)glycinamide + (6S)-5,6,7,8-tetrahydrofolate + H(+) [RHEA:15053]

Sub-pathway: 5-amino-1-(5-phospho-D-ribosyl)imidazole from N(2)-formyl-N(1)-(5-phospho-D-ribosyl)glycinamide
Step 1 of 2: phosphoribosylformylglycinamidine synthase (EC 6.3.5.3). Genes: purL (A0U93_04570, A0A1U9KNF5), purS (A0U93_04585, A0A1U9KNK6)
  N(2)-formyl-N(1)-(5-phospho-beta-D-ribosyl)glycinamide + L-glutamine + ATP + H2O = 2-formamido-N(1)-(5-O-phospho-beta-D-ribosyl)acetamidine + L-glutamate + ADP + phosphate + H(+) [RHEA:17129]
Step 1 of 2: phosphoribosylformylglycinamidine synthase (EC 6.3.5.3); glutaminase (EC 3.5.1.2). Genes: purQ (A0U93_04575, A0A1U9KNF4)
  N(2)-formyl-N(1)-(5-phospho-beta-D-ribosyl)glycinamide + L-glutamine + ATP + H2O = 2-formamido-N(1)-(5-O-phospho-beta-D-ribosyl)acetamidine + L-glutamate + ADP + phosphate + H(+) [RHEA:17129]
  L-glutamine + H2O = L-glutamate + NH4(+) [RHEA:15889]
Step 2 of 2: phosphoribosylformylglycinamidine cyclo-ligase (EC 6.3.3.1). Genes: purM (A0U93_03245, A0A1U9KMU6)
  2-formamido-N(1)-(5-O-phospho-beta-D-ribosyl)acetamidine + ATP = 5-amino-1-(5-phospho-beta-D-ribosyl)imidazole + ADP + phosphate + H(+) [RHEA:23032]

Sub-pathway: 5-amino-1-(5-phospho-D-ribosyl)imidazole-4-carboxylate from 5-amino-1-(5-phospho-D-ribosyl)imidazole (N5-CAIR route)
Step 1 of 2: 5-(carboxyamino)imidazole ribonucleotide synthase (EC 6.3.4.18). Genes: purK (A0U93_02120, A0A1U9KME7)
  5-amino-1-(5-phospho-beta-D-ribosyl)imidazole + hydrogencarbonate + ATP = 5-carboxyamino-1-(5-phospho-D-ribosyl)imidazole + ADP + phosphate + 2 H(+) [RHEA:19317]
Step 2 of 2: 5-(carboxyamino)imidazole ribonucleotide mutase (EC 5.4.99.18). Genes: purE (A0U93_02125, A0A1U9KMC4)
  5-carboxyamino-1-(5-phospho-D-ribosyl)imidazole + H(+) = 5-amino-1-(5-phospho-D-ribosyl)imidazole-4-carboxylate [RHEA:13193]

Sub-pathway: 5-amino-1-(5-phospho-D-ribosyl)imidazole-4-carboxamide from 5-amino-1-(5-phospho-D-ribosyl)imidazole-4-carboxylate
Step 1 of 2: phosphoribosylaminoimidazolesuccinocarboxamide synthase (EC 6.3.2.6). Genes: purC (A0U93_04590, A0A1U9KNN8)
  5-amino-1-(5-phospho-D-ribosyl)imidazole-4-carboxylate + L-aspartate + ATP = (2S)-2-[5-amino-1-(5-phospho-beta-D-ribosyl)imidazole-4-carboxamido]succinate + ADP + phosphate + 2 H(+) [RHEA:22628]
Step 2 of 2: adenylosuccinate lyase (EC 4.3.2.2). Genes: A0U93_04600 (A0A1U9KNF3)
  N(6)-(1,2-dicarboxyethyl)-AMP = fumarate + AMP [RHEA:16853]
  (2S)-2-[5-amino-1-(5-phospho-beta-D-ribosyl)imidazole-4-carboxamido]succinate = 5-amino-1-(5-phospho-beta-D-ribosyl)imidazole-4-carboxamide + fumarate [RHEA:23920]
